A KEGG organism pathway
Organism: Leptinotarsa decemlineata (Colorado potato beetle) (Eukaryotes > Animals > Insects > Coleoptera)
Derived from the reference map by orthology, which does not show that the pathway is active here.

Reactions:
[Protein]-L-serine + UDP-N-acetyl-D-galactosamine => Tn antigen. UDP-N-acetyl-D-galactosamine + [Protein]-L-serine <=> UDP + Tn antigen (R05907, EC 2.4.1.41). Catalysed by polypeptide N-acetylgalactosaminyltransferase: Pgant3 (111506227), Pgant35A (111506277), 111506914, Pgant5 (111507809), Pgant2 (111508672), 111509722, 111509878, Pgant7 (111511744), Pgant9 (111512823).
Tn antigen => Thomsen-Friedenreich antigen. UDP-D-galactose + Tn antigen <=> UDP + Thomsen-Friedenreich antigen (R05908, EC 2.4.1.122). Catalysed by glycoprotein-N-acetylgalactosamine 3-beta-galactosyltransferase: 111502291, 111505185, 111506175, 111506179, 111515613.

This pathway is Mucin type O-glycan biosynthesis - Leptinotarsa decemlineata (Colorado potato beetle).
KEGG pathway ldc00512
Class: Metabolism > Glycan biosynthesis and metabolism

O-glycans are a class of glycans that modify serine or threonine residues of proteins. Biosynthesis of O-glycans starts from the transfer of N-acetylgalactosamine (GalNAc) to serine or threonine. The first GalNAc may be extended with sugars including galactose, N-acetylglucosamine, fucose, or sialic acid, but not mannose, glucose, or xylose. Depending on the sugars added, there are four common O-glycan core structures, cores 1 through 4, and an additional four, cores 5 though 8. Mucins are highly O-glycosylated glycoproteins ubiquitous in mucous secretions on cell surfaces and in body fluids. Mucin O-glycans can be branched, and many sugars or groups of sugars are antigenic. Important modifications of mucin O-glycans include O-acetylation of sialic acid and O-sulfation of galactose and N-acetylglucosamine.
